A KEGG organism pathway
Organism: Actinomyces howellii (Prokaryotes > Bacteria > Actinomycetota > Actinomyces)
Projected from a reference pathway through KEGG orthologs, so not all of it need apply to this organism.

Interactions and regulation (reference wiring, genes placed by orthology):
  Key: -> activation, -| inhibition, => induced expression, =| repressed expression, --- binding, -+- dissociation, ..> indirect effect, -/- lost interaction, ... state change.
  beta-Lactam antibiotics -| penA
  beta-Lactam antibiotics -> oppA group (oppA, dppB, gsiD, gsiA_4) (indirect effect)
  oppA group -> nagZ (indirect effect)

Genes:
  nagZ (NCTC11636_01372): Beta-hexosaminidase [K01207; EC 3.2.1.52]
  oppA (NCTC11636_02252): Periplasmic oligopeptide-binding protein precursor [K15580]
  dppB (NCTC11636_02253): Dipeptide transport system permease protein dppB [K15581]
  gsiD (NCTC11636_02254): Glutathione transport system permease protein gsiD [K15582]
  gsiA_4 (NCTC11636_02257): Glutathione import ATP-binding protein GsiA [K15583]
  penA (NCTC11636_00738): Penicillin-binding protein 2 [K03587; EC 3.4.16.4]

The pathway described above: beta-Lactam resistance - Actinomyces howellii
KEGG pathway ahw01501
Class: Human Diseases > Drug resistance: antimicrobial
